Organism: Paracoccus suum. Proteins placed by automatic annotation (unreviewed entries).

Other members. Genes: DRW48_00995 (A0A344PGF9)

Pathway: purine nucleoside salvage (purine metabolism) in Paracoccus suum.
